Methylglyoxal Metabolism in Spiribacter salinus M19 40
Subsystem of EMBL GEMs Spiribacter salinus M19 40, a genome-scale metabolic model of Spiribacter salinus M19 40. It holds 6 reactions and 5 genes.
The model file names no subsystems; reactions are grouped by the subsystem or pathway that their identifiers have in BiGG, VMH, KEGG or MetaCyc, so a group may be only a fragment of its pathway.

1. Methylglyoxal synthase (MGSA), EC 4.2.3.3
   Dihydroxyacetone phosphate → Methylglyoxal + Phosphate  (cytosol)
   Genes: none (spontaneous)

2. Aldose reductase (methylglyoxal) (ALR2), EC 1.1.1.-
   H+ + Methylglyoxal + NADPH → Acetol + NADP+  (cytosol)
   Genes: WP_016353541.1

3. D-Lactaldehyde:NAD+ 1-oxidoreductase (LALDO2x), EC 1.1.1.79
   H+ + Methylglyoxal + NADH → D-Lactaldehyde + NAD+  (cytosol)

4. Lacaldehyde reductase (R-propane-1,2-diol forming) (LCARR), EC 1.1.1.77
   H+ + D-Lactaldehyde + NADH ⇌ (R)-Propane-1,2-diol + NAD+  (cytosol)
   Genes: WP_016353443.1

5. Lactoylglutathione lyase (LGTHL), EC 4.4.1.5
   Reduced glutathione + Methylglyoxal → (R)-S-Lactoylglutathione  (cytosol)
   Genes: WP_016353346.1 or WP_016353989.1

6. Hydroxyacylglutathione hydrolase (GLYOX), EC 3.1.2.6
   H2O + (R)-S-Lactoylglutathione → Reduced glutathione + H+ + D-Lactate  (cytosol)
   Genes: WP_016353661.1